Pathway: Terpenoid backbone biosynthesis - Nitrosomonas europaea
KEGG pathway neu00900
Organism: Nitrosomonas europaea (Prokaryotes > Bacteria > Betaproteobacteria > Nitrosomonas)
Projected from a reference pathway through KEGG orthologs, so not all of it need apply to this organism.
Class: Metabolism > Metabolism of terpenoids and polyketides

## C5 isoprenoid biosynthesis, non-mevalonate pathway (module M00096, partly present)
Step 1: D-Glyceraldehyde 3-phosphate + Pyruvate <=> 1-Deoxy-D-xylulose 5-phosphate. Pyruvate + D-Glyceraldehyde 3-phosphate <=> 1-Deoxy-D-xylulose 5-phosphate + CO2 (R05636, EC 2.2.1.7). Catalysed by 1-deoxy-D-xylulose-5-phosphate synthase: dxs (NE1161).
Step 2: 1-Deoxy-D-xylulose 5-phosphate => 2-C-Methyl-D-erythritol 4-phosphate. 2-C-Methyl-D-erythritol 4-phosphate + NADP+ <=> 1-Deoxy-D-xylulose 5-phosphate + NADPH + H+ (R05688, EC 1.1.1.267). Catalysed by 1-deoxy-D-xylulose-5-phosphate reductoisomerase: dxr (NE1712).
Step 3: 2-C-Methyl-D-erythritol 4-phosphate => 4-(Cytidine 5'-diphospho)-2-C-methyl-D-erythritol. 2-C-Methyl-D-erythritol 4-phosphate + CTP <=> 4-(Cytidine 5'-diphospho)-2-C-methyl-D-erythritol + Diphosphate (R05633, EC 2.7.7.60). Catalysed by 2-C-methyl-D-erythritol 4-phosphate cytidylyltransferase: NE1412.
Step 4: 4-(Cytidine 5'-diphospho)-2-C-methyl-D-erythritol => 2-Phospho-4-(cytidine 5'-diphospho)-2-C-methyl-D-erythritol. 4-(Cytidine 5'-diphospho)-2-C-methyl-D-erythritol + ATP <=> 2-Phospho-4-(cytidine 5'-diphospho)-2-C-methyl-D-erythritol + ADP (R05634, EC 2.7.1.148). Catalysed by 4-diphosphocytidyl-2-C-methyl-D-erythritol kinase: ipk (NE1827).
Step 5: 2-Phospho-4-(cytidine 5'-diphospho)-2-C-methyl-D-erythritol => 2-C-Methyl-D-erythritol 2,4-cyclodiphosphate. 2-Phospho-4-(cytidine 5'-diphospho)-2-C-methyl-D-erythritol <=> 2-C-Methyl-D-erythritol 2,4-cyclodiphosphate + CMP (R05637, EC 4.6.1.12). Catalysed by 2-C-methyl-D-erythritol 2,4-cyclodiphosphate synthase: NE1402.
Step 6: 2-C-Methyl-D-erythritol 2,4-cyclodiphosphate => 1-Hydroxy-2-methyl-2-butenyl 4-diphosphate. 2-C-Methyl-D-erythritol 2,4-cyclodiphosphate + 2 Reduced ferredoxin <=> 1-Hydroxy-2-methyl-2-butenyl 4-diphosphate + H2O + 2 Oxidized ferredoxin (R08689, EC 1.17.7.1). Catalysed by (E)-4-hydroxy-3-methylbut-2-enyl-diphosphate synthase: NE0148, NE0149. Alternatively: 1-Hydroxy-2-methyl-2-butenyl 4-diphosphate + H2O + Oxidized flavodoxin <=> 2-C-Methyl-D-erythritol 2,4-cyclodiphosphate + Reduced flavodoxin (R10859, EC 1.17.7.3). Catalysed by (E)-4-hydroxy-3-methylbut-2-enyl-diphosphate synthase: NE0148, NE0149.
Step 7: 1-Hydroxy-2-methyl-2-butenyl 4-diphosphate => Isopentenyl diphosphate. 1-Hydroxy-2-methyl-2-butenyl 4-diphosphate + 2 Reduced ferredoxin + 2 H+ <=> Isopentenyl diphosphate + 2 Oxidized ferredoxin + H2O (R05884, EC 1.17.7.4). Catalysed by 4-hydroxy-3-methylbut-2-en-1-yl diphosphate reductase: lytB (NE0649).
Step 8: Isopentenyl diphosphate <=> Dimethylallyl diphosphate. Reaction R01123. No gene is listed for this step.

## C10-C20 isoprenoid biosynthesis, bacteria (module M00364, partly present)
Step 1: Dimethylallyl diphosphate + Isopentenyl diphosphate => Geranyl diphosphate. Dimethylallyl diphosphate + Isopentenyl diphosphate <=> Diphosphate + Geranyl diphosphate (R01658, EC 2.5.1.1). Catalysed by farnesyl diphosphate synthase: ispA (NE1160).
Step 2: Geranyl diphosphate + Isopentenyl diphosphate => trans,trans-Farnesyl diphosphate. Geranyl diphosphate + Isopentenyl diphosphate <=> Diphosphate + trans,trans-Farnesyl diphosphate (R02003, EC 2.5.1.10). Catalysed by farnesyl diphosphate synthase: ispA.
Step 3: trans,trans-Farnesyl diphosphate + Isopentenyl diphosphate => Geranylgeranyl diphosphate. Reaction R02061. No gene is listed for this step.

## Further reactions
* Acetyl-CoA <=> Acetoacetyl-CoA. 2 Acetyl-CoA <=> CoA + Acetoacetyl-CoA (R00238, EC 2.3.1.9). Catalysed by acetyl-CoA C-acetyltransferase: bktB (NE2262).
* trans-Anhydromevalonate 5-phosphate => Isopentenyl phosphate. trans-Anhydromevalonate 5-phosphate <=> Isopentenyl phosphate + CO2 (R12895, EC 4.1.1.126). Catalysed by flavin prenyltransferase: NE0058.
* 1-Hydroxy-2-methyl-2-butenyl 4-diphosphate => Dimethylallyl diphosphate. Dimethylallyl diphosphate + 2 Oxidized ferredoxin + H2O <=> 1-Hydroxy-2-methyl-2-butenyl 4-diphosphate + 2 Reduced ferredoxin + 2 H+ (R08210, EC 1.17.7.4). Catalysed by 4-hydroxy-3-methylbut-2-en-1-yl diphosphate reductase: lytB.
* trans,trans-Farnesyl diphosphate => di-trans,poly-cis-Undecaprenyl diphosphate. trans,trans-Farnesyl diphosphate + 8 Isopentenyl diphosphate <=> di-trans,poly-cis-Undecaprenyl diphosphate + 8 Diphosphate (R06447, EC 2.5.1.31). Catalysed by undecaprenyl diphosphate synthase: NE1714.
* trans,trans-Farnesyl diphosphate => all-trans-Octaprenyl diphosphate. trans,trans-Farnesyl diphosphate + 5 Isopentenyl diphosphate <=> all-trans-Octaprenyl diphosphate + 5 Diphosphate (R09248, EC 2.5.1.90). Catalysed by octaprenyl-diphosphate synthase: ispB (NE1915).
* S-Farnesyl protein => Protein C-terminal S-farnesyl-L-cysteine. S-Farnesyl protein + H2O <=> Protein C-terminal S-farnesyl-L-cysteine + Peptide (R09845, EC 3.4.24.84). Catalysed by STE24 endopeptidase: NE0076.
